L-phenylalanine degradation in Parasteatoda tepidariorum

Class: Amino-acid degradation. Proteins placed by automatic annotation (unreviewed entries).

Sub-pathway: acetoacetate and fumarate from L-phenylalanine
Step 1 of 6: phenylalanine 4-monooxygenase (EC 1.14.16.1). Genes: A0A2L2Y2S4
  (6R)-L-erythro-5,6,7,8-tetrahydrobiopterin + L-phenylalanine + O2 = (4aS,6R)-4a-hydroxy-L-erythro-5,6,7,8-tetrahydrobiopterin + L-tyrosine [RHEA:20273]
Step 5 of 6: maleylacetoacetate isomerase (EC 5.2.1.2). Genes: A0A2L2YDQ1
  4-maleylacetoacetate = 4-fumarylacetoacetate [RHEA:14817]
